MapMan bin: Protein biosynthesis > ribosome biogenesis > rRNA biosynthesis > ITS1 rRNA removal > pre-rRNA cleavage factor (SLX9/SAHY)
Species: Glycine max
Database: MapMan bin assignment (MapMan store resource 533)
Identifier: 17.1.1.8.2
Parent bin: Protein biosynthesis > ribosome biogenesis > rRNA biosynthesis > ITS1 rRNA removal

Genes assigned to this bin (2):
- LOC100527125 (uncharacterized LOC100527125)
- LOC100802777 (uncharacterized LOC100802777)
